mannitol biosynthesis

Organism: Daucus carota subsp. Sativus
Source: CarrotCyc enzyme list, placed on PMN pathways by enzyme name (computationally predicted pathway/genome database)

Identifier: PWY-3881
Pathway class: Alditol Biosynthesis
Evidence in the reference record: computational

Summary (from the reference record of this pathway):
Mannitol, a six carbon polyol, is the most widely distributed sugar alcohol in nature and has been reported in more than 100 species of vascular plants. Mannitol is known as a 'compatible solute' because its accumulation does not interfere with normal metabolism. High compatible solute concentrations prevent loss of water or balance salt accumulation; however protection may also occur at concentrations too low for significant osmotic effects. It has been suggested that sugar alcohols, because of their water-like hydroxyl groups, may mimic the structure of water and maintain an artificial sphere of hydration around macromolecules. They have also been postulated as scavengers of activated oxygen species preventing peroxidation of lipids and resulting cell damage. In plants, mannitol comprises a significant portion of the soluble carbohydrates in many species. Mannitol synthesis occurs simultaneously with either sucrose synthesis or with raffinose saccharide synthesis. To date no plants have been found that only produce mannitol. Mannitol is a major photosynthetic product and form of transportable carbohydrate comprising 10 to 60% of the soluble carbohydrates. Additionally, mannitol-producing plants exhibit a high degree of salt tolerance. In higher plants, mannitol biosynthesis occurs via the isomerization of fructose-6-phosphate to mannose-6-phosphate which is in turn converted to mannitol-1-phosphate by the NADPH-dependent mannose-6-phosphate reductase, M6PR. The final step of conversion of mannitol-1-phosphate to mannitol is irreversible. Interestingly, transgenic Arabidopsis plants overexpressing Apium graveolens M6PR were shown to produce mannitol but also a mannitol-derivative: 1-O-β-D-glucopyranosyl-D-mannitol (GPM), one of two constituents of the industrial sweetener isomalt. Incidentally, these transgenic plants were also shown to have increased salt-tolerance without any observed phenotypical defects.

Reaction steps:
1. β-D-fructofuranose 6-phosphate <=> D-mannopyranose 6-phosphate (EC 5.3.1.8; MANNPISOM-RXN)
   enzyme: mannose-6-phosphate isomerase, encoded by DCAR_017188, DCAR_023602
2. D-mannopyranose 6-phosphate + NADPH + H+ => NADP+ + D-mannitol 1-phosphate (EC 1.1.1.224; MANNOSE-6-PHOSPHATE-6-REDUCTASE-RXN)
   enzyme: mannose 6-phosphate reductase, encoded by DCAR_022921, DCAR_022920, DCAR_022919
3. H2O + D-mannitol 1-phosphate => phosphate + D-mannitol (EC 3.1.3.22; MANNITOL-1-PHOSPHATASE-RXN)
   no enzyme is linked to this step in the database

Genes (5): DCAR_017188, DCAR_023602, DCAR_022921, DCAR_022920, DCAR_022919
